Pathway: Apoptosis - multiple species - Leucoraja erinaceus (little skate)
KEGG pathway leri04215
Organism: Leucoraja erinaceus (little skate) (Eukaryotes > Animals > other Vertebrates > Cartilaginous fishes)
Derived from the reference map by orthology, which does not show that the pathway is active here.
Class: Cellular Processes > Cell growth and death

## Interactions and regulation (reference wiring, genes placed by orthology)
* Key: -> activation, -| inhibition, => induced expression, =| repressed expression, --- binding, -+- dissociation, ..> indirect effect, -/- lost interaction, ... state change.
* 129706074 [BID] -| bcl2b/bcl2l1
* bcl2b/bcl2l1 -| zgc:153993/129713845 [BAX]; 129706538 [BAK]/129708611 [BAK]
* 129709389 [DIABLO] -| birc2 group (birc2, birc5a, 129702043 [XIAP], 129709585 [BIRC5], 129712476 [BIRC5])
* birc2 group -| casp9; casp7; casp3b
* casp9 -> casp7; casp3b
* 129695061 [HTRA2] -| birc2 group
* 129694954 [SEPT4]/129710754 [SEPT4] -| birc2 group
* 129698706 [CYC]/129711636 [CYC] -> apaf1
* apaf1 -> casp9
* 129698865 [CASP8] -> casp7
* mapk10/mapk8b/129701740 [JNK] -> apaf1 (indirect effect)
* 129708256 [BIRC7_8] -| casp7
* bcl2l1 -| 129706538 [BAK]/129708611 [BAK]

## Genes
* apaf1 (129707730): apoptotic protease-activating factor 1 isoform X1 [K02084]
* zgc:153993 (129705596): apoptosis regulator BAX [K02159]
* 129713845: apoptosis regulator BAX-like isoform X1 [K02159]
* bcl2b (129711578): apoptosis regulator Bcl-2 isoform X1 [K02161]
* casp3b (129695247): caspase-3b [K02187; EC 3.4.22.56]
* boka (129703464): Bcl-2-related ovarian killer protein [K02561]
* 129710372: tumor necrosis factor receptor superfamily member 16 [K02583]
* 129714868: tumor necrosis factor receptor superfamily member 16 [K02583]
* 129713374: tumor necrosis factor receptor superfamily member 1A [K03158]
* casp7 (129704033): caspase-7 [K04397; EC 3.4.22.60]
* 129698865: caspase-8-like isoform X1 [K04398; EC 3.4.22.61]
* casp9 (129711508): caspase-9 [K04399; EC 3.4.22.62]
* mapk10 (129699899): mitogen-activated protein kinase 10 isoform X1 [K04440; EC 2.7.11.24]
* 129701740: mitogen-activated protein kinase 9 isoform X1 [K04440; EC 2.7.11.24]
* mapk8b (129712993): mitogen-activated protein kinase 8 isoform X1 [K04440; EC 2.7.11.24]
* bcl2l1 (129707227): bcl-2-like protein 1 [K04570]
* 129702043: E3 ubiquitin-protein ligase XIAP-like isoform X1 [K04725; EC 2.3.2.27]
* 129706074: BH3 interacting domain death agonist [K04726]
* becn1 (129710269): beclin-1 [K08334]
* 129695061: LOW QUALITY PROTEIN: serine protease HTRA2, mitochondrial-like [K08669; EC 3.4.21.108]
* birc5a (129708229): baculoviral IAP repeat-containing protein 5a [K08731]
* 129709585: baculoviral IAP repeat-containing protein 5 [K08731]
* 129712476: baculoviral IAP repeat-containing protein 5 [K08731]
* 129698706: cytochrome c [K08738]
* 129711636: cytochrome c [K08738]
* 129709389: diablo IAP-binding mitochondrial protein-like [K10522]
* birc6 (129699814): LOW QUALITY PROTEIN: baculoviral IAP repeat-containing protein 6 [K10586; EC 2.3.2.23]
* 129706538: bcl-2 homologous antagonist/killer-like [K14021]
* 129708611: bcl-2 homologous antagonist/killer-like [K14021]
* birc2 (129698291): baculoviral IAP repeat-containing protein 2 [K16060]
* 129708256: baculoviral IAP repeat-containing protein 3-like [K16061]
* 129694954: septin 4 [K16943]
* 129710754: septin 4 [K16943]
